A KEGG organism pathway
Organism: Tardibacter chloracetimidivorans (Prokaryotes > Bacteria > Alphaproteobacteria > Tardibacter)
The steps and any description are KEGG's general ones. This genome's genes are matched to them by orthology.

## Reaction sequence 1
(1) Catechol => 2-Hydroxymuconate semialdehyde. Catechol + Oxygen <=> 2-Hydroxymuconate semialdehyde (R00816, EC 1.13.11.2). Catalysed by catechol 2,3-dioxygenase: BSL82_10430.
(2) 2-Hydroxymuconate semialdehyde => 2-Hydroxymuconate. 2-Hydroxymuconate semialdehyde + NAD+ + H2O <=> 2-Hydroxymuconate + NADH + H+ (R02762, EC 1.2.1.85). Catalysed by aminomuconate-semialdehyde/2-hydroxymuconate-6-semialdehyde dehydrogenase: BSL82_10460.
(3) 2-Hydroxymuconate <=> gamma-Oxalocrotonate (R03966, EC 5.3.2.6). Catalysed by 4-oxalocrotonate tautomerase: BSL82_10445.
(4) gamma-Oxalocrotonate => 2-Hydroxy-2,4-pentadienoate. gamma-Oxalocrotonate <=> 2-Hydroxy-2,4-pentadienoate + CO2 (R02602, EC 4.1.1.77). Catalysed by 2-oxo-3-hexenedioate decarboxylase: BSL82_10450.
* Alternative to steps 2-4: 2-Hydroxymuconate semialdehyde => 2-Hydroxy-2,4-pentadienoate. 2-Hydroxy-2,4-pentadienoate + Formate <=> 2-Hydroxymuconate semialdehyde + H2O (R02604, EC 3.7.1.9). Catalysed by 2-hydroxymuconate-semialdehyde hydrolase: BSL82_11340.
(5) 2-Hydroxy-2,4-pentadienoate => 4-Hydroxy-2-oxopentanoate. 2-Hydroxy-2,4-pentadienoate + H2O <=> 4-Hydroxy-2-oxopentanoate (R02601, EC 4.2.1.80). Catalysed by 2-keto-4-pentenoate hydratase: BSL82_10320, BSL82_11285; 2-oxopent-4-enoate/cis-2-oxohex-4-enoate hydratase: BSL82_10455.
(6) 4-Hydroxy-2-oxopentanoate => Pyruvate + Acetaldehyde. Acetaldehyde + Pyruvate <=> 4-Hydroxy-2-oxopentanoate (R00750, EC 4.1.3.39). Catalysed by 4-hydroxy 2-oxovalerate aldolase: BSL82_10330, BSL82_11295; 4-hydroxy-2-oxovalerate/4-hydroxy-2-oxohexanoate aldolase: BSL82_10435.
(7) Acetaldehyde <=> Acetyl-CoA. Acetaldehyde + CoA + NAD+ <=> Acetyl-CoA + NADH + H+ (R00228, EC 1.2.1.10). Catalysed by acetaldehyde dehydrogenase: BSL82_10325, BSL82_11290; acetaldehyde/propanal dehydrogenase: BSL82_10440.
(8) New starting compound: 4-Methylcatechol => 2-Hydroxy-5-methyl-cis,cis-muconic semialdehyde. 4-Methylcatechol + Oxygen <=> 2-Hydroxy-5-methyl-cis,cis-muconic semialdehyde (R05295, EC 1.13.11.2). Catalysed by catechol 2,3-dioxygenase: BSL82_10430.
(9) 2-Hydroxy-5-methyl-cis,cis-muconic semialdehyde => 2-Hydroxy-5-methyl-cis,cis-muconate. 2-Hydroxy-5-methyl-cis,cis-muconic semialdehyde + NAD+ + H2O <=> 2-Hydroxy-5-methyl-cis,cis-muconate + NADH + H+ (R05353, EC 1.2.1.85). Catalysed by aminomuconate-semialdehyde/2-hydroxymuconate-6-semialdehyde dehydrogenase: BSL82_10460.
(10) 2-Hydroxy-5-methyl-cis,cis-muconate <=> 2-Oxo-5-methyl-cis-muconate (R05389, EC 5.3.2.6). Catalysed by 4-oxalocrotonate tautomerase: BSL82_10445.
(11) 2-Oxo-5-methyl-cis-muconate => 2-Hydroxy-cis-hex-2,4-dienoate. 2-Oxo-5-methyl-cis-muconate <=> 2-Hydroxy-cis-hex-2,4-dienoate + CO2 (R05374, EC 4.1.1.77). Catalysed by 2-oxo-3-hexenedioate decarboxylase: BSL82_10450.
* Alternative to steps 9-11: 2-Hydroxy-5-methyl-cis,cis-muconic semialdehyde => 2-Hydroxy-cis-hex-2,4-dienoate. 2-Hydroxy-5-methyl-cis,cis-muconic semialdehyde + H2O <=> Formate + 2-Hydroxy-cis-hex-2,4-dienoate (R05865, EC 3.7.1.9). Catalysed by 2-hydroxymuconate-semialdehyde hydrolase: BSL82_11340.
(12) 2-Hydroxy-cis-hex-2,4-dienoate => 4-Hydroxy-2-oxohexanoic acid. 2-Hydroxy-cis-hex-2,4-dienoate + H2O <=> 4-Hydroxy-2-oxohexanoic acid (R05864, EC 4.2.1.132). Catalysed by 2-oxopent-4-enoate/cis-2-oxohex-4-enoate hydratase: BSL82_10455.
(13) 4-Hydroxy-2-oxohexanoic acid => Pyruvate + Propanal. Propanal + Pyruvate <=> 4-Hydroxy-2-oxohexanoic acid (R05298, EC 4.1.3.43). Catalysed by 4-hydroxy-2-oxovalerate/4-hydroxy-2-oxohexanoate aldolase: BSL82_10435.
(14) Propanal => Propanoyl-CoA. Propanal + NAD+ + CoA <=> Propanoyl-CoA + NADH + H+ (R09097, EC 1.2.1.87). Catalysed by acetaldehyde/propanal dehydrogenase: BSL82_10440.

## Further reactions
* Cyclohexane-1-carboxylate => Cyclohexane-1-carbonyl-CoA. Cyclohexane-1-carboxylate + CoA + ATP <=> Cyclohexane-1-carbonyl-CoA + AMP + Diphosphate (R05620, EC 6.2.1.-). Catalysed by cyclohexanecarboxylate-CoA ligase: BSL82_07510.
* 2-Hydroxycyclohexane-1-carbonyl-CoA => 2-Oxocyclohexane-1-carbonyl-CoA. 2-Hydroxycyclohexane-1-carbonyl-CoA + NAD+ <=> 2-Oxocyclohexane-1-carbonyl-CoA + NADH + H+ (R05582, EC 1.1.1.-). Catalysed by 2-hydroxycyclohexanecarboxyl-CoA dehydrogenase: BSL82_14240, BSL82_07505.
* cis,cis-Muconate <=> (S)-5-Oxo-2,5-dihydrofuran-2-acetate (R06989, EC 5.5.1.1). Catalysed by muconate cycloisomerase: BSL82_17570, BSL82_18095.
* Cyclohexane-1-carboxylate => trans-4-Hydroxycyclohexanecarboxylate. Cyclohexane-1-carboxylate + 2 Reduced ferredoxin + Oxygen + 2 H+ <=> trans-4-Hydroxycyclohexanecarboxylate + 2 Oxidized ferredoxin + H2O (R13327, EC 1.14.15.40). Catalysed by 3-phenylpropionate/trans-cinnamate dioxygenase ferredoxin reductase component: BSL82_17575, BSL82_02465; ferredoxin, 2Fe-2S: BSL82_17070.
* Benzene-1,2,4-triol => 3-Hydroxy-cis,cis-muconate. Benzene-1,2,4-triol + Oxygen <=> 3-Hydroxy-cis,cis-muconate (R04061, EC 1.13.11.37). Catalysed by hydroxyquinol 1,2-dioxygenase: BSL82_04300.
* 2-Maleylacetate => 3-Oxoadipate. 3-Oxoadipate + NAD+ <=> 2-Maleylacetate + NADH + H+ (R02988, EC 1.3.1.32). Catalysed by maleylacetate reductase: BSL82_17585, BSL82_04305.
* 3-Oxoadipate => 3-Oxoadipyl-CoA. Succinyl-CoA + 3-Oxoadipate <=> Succinate + 3-Oxoadipyl-CoA (R02990, EC 2.8.3.6). Catalysed by 3-oxoadipate CoA-transferase, alpha subunit: BSL82_04350; 3-oxoadipate CoA-transferase, beta subunit: BSL82_04355.
* 3-Oxoadipyl-CoA => Succinyl-CoA + Acetyl-CoA. Succinyl-CoA + Acetyl-CoA <=> CoA + 3-Oxoadipyl-CoA (R00829, EC 2.3.1.16, 2.3.1.174). Catalysed by acetyl-CoA acyltransferase: BSL82_08720; 3-oxoadipyl-CoA thiolase: BSL82_04360, BSL82_18080.
* 2-Maleylacetate => 3-Oxoadipate. 3-Oxoadipate + NADP+ <=> 2-Maleylacetate + NADPH + H+ (R02989, EC 1.3.1.32). Catalysed by maleylacetate reductase: BSL82_17585, BSL82_04305.
* 2-Carboxy-2,5-dihydro-5-oxofuran-2-acetate <=> 2-Oxo-2,3-dihydrofuran-5-acetate. 2-Carboxy-2,5-dihydro-5-oxofuran-2-acetate <=> 2-Oxo-2,3-dihydrofuran-5-acetate + CO2 (R03470, EC 4.1.1.44). Catalysed by 4-carboxymuconolactone decarboxylase: BSL82_11720, BSL82_11975.
* 3-Hydroxypimeloyl-CoA => 3-Oxopimeloyl-CoA. 3-Hydroxypimeloyl-CoA + NAD+ <=> 3-Oxopimeloyl-CoA + NADH + H+ (R05305, EC 1.1.1.35). Catalysed by 3-hydroxyacyl-CoA dehydrogenase: BSL82_11135.
* 3-Oxopimeloyl-CoA => Glutaryl-CoA. 3-Oxopimeloyl-CoA + CoA <=> Glutaryl-CoA + Acetyl-CoA (R05586, EC 2.3.1.16). Catalysed by acetyl-CoA acyltransferase: BSL82_08720.
* Glutaryl-CoA => Crotonoyl-CoA. Glutaryl-CoA + Electron-transferring flavoprotein <=> Crotonoyl-CoA + Reduced electron-transferring flavoprotein + CO2 (R02488, EC 1.3.8.6). Catalysed by glutaryl-CoA dehydrogenase: BSL82_08505.
* Crotonoyl-CoA => (S)-3-Hydroxybutanoyl-CoA. (S)-3-Hydroxybutanoyl-CoA <=> Crotonoyl-CoA + H2O (R03026, EC 4.2.1.17). Catalysed by enoyl-CoA hydratase: BSL82_14970.
* (S)-3-Hydroxybutanoyl-CoA => Acetoacetyl-CoA. (S)-3-Hydroxybutanoyl-CoA + NADP+ <=> Acetoacetyl-CoA + NADPH + H+ (R01976, EC 1.1.1.157). Catalysed by 3-hydroxybutyryl-CoA dehydrogenase: BSL82_02475.
* Acetoacetyl-CoA => Acetyl-CoA. 2 Acetyl-CoA <=> CoA + Acetoacetyl-CoA (R00238, EC 2.3.1.16, 2.3.1.9). Catalysed by acetyl-CoA C-acetyltransferase: BSL82_17440, BSL82_04630, BSL82_00850, BSL82_10675, BSL82_11140, BSL82_11605, BSL82_11770; acetyl-CoA acyltransferase: BSL82_08720.
* 3-Sulfocatechol => 2-Hydroxymuconate. 3-Sulfocatechol + Oxygen + H2O <=> 2-Hydroxymuconate + Sulfite (R07795, EC 1.13.11.2). Catalysed by catechol 2,3-dioxygenase: BSL82_10430.

This pathway is Benzoate degradation - Tardibacter chloracetimidivorans.
KEGG pathway sphj00362
Class: Metabolism > Xenobiotics biodegradation and metabolism

## Modules complete in this genome
* Catechol meta-cleavage, catechol => acetyl-CoA / 4-methylcatechol => propanoyl-CoA (M00569)
